[NiFe] hydrogenase maturation in Thermanaeromonas toyohensis ToBE

Class: Protein modification. Proteins placed by automatic annotation (unreviewed entries).

Member. Genes: SAMN00808754_2606 (A0A1W1W068)
  C-terminal L-cysteinyl-[HypE protein] + carbamoyl phosphate + ATP + H2O = C-terminal S-carboxamide-L-cysteinyl-[HypE protein] + AMP + phosphate + diphosphate + H(+) [RHEA:55636]
